Glyoxylate and dicarboxylate metabolism in Gorillibacterium timonense CSUR P2011
Subsystem of AGORA2 Gorillibacterium timonense CSUR P2011, a genome-scale metabolic model of Gorillibacterium timonense CSUR P2011, version 2.01. It holds 6 reactions and 3 genes.
Reactions are grouped by the subsystem they have in other AGORA2 strains.

reaction | equation | compartment | EC | gene rule | PMID
PGLYCP: Phosphoglycolate Phosphatase | 2-phosphonatoglycolate(3-) + H2O → glycolate + phosphate | cytoplasm | 3.1.3.18 | BN2684_RS17110 | -
GLYCTO1: Glycolate oxidase | glycolate + O2 → glyoxylate + Hydrogen peroxide | cytoplasm | 1.1.3.15 | BN2684_RS18345 | -
GLXO1: Glyoxylate Oxidase | glyoxylate + H2O + NAD+ → 2 H+ + NADH + oxalate(2-) | cytoplasm | - | BN2684_RS02805 | -
GLYCTO2: Glycolate oxidase | glycolate + Ubiquinone-8 → glyoxylate + Ubiquinol-8 | cytoplasm | 1.1.3.15 | BN2684_RS18345 | -
GLYCTO3: Glycolate oxidase | glycolate + Menaquinone 8 → glyoxylate + Menaquinol 8 | cytoplasm | 1.1.3.15 | BN2684_RS18345 | -
GLYCTO4: Glycolate oxidase | 2-Demethylmenaquinone 8 + glycolate → 2-Demethylmenaquinol 8 + glyoxylate | cytoplasm | 1.1.3.15 | BN2684_RS18345 | -